Propanoyl-CoA degradation in Sphingomonas sanxanigenens DSM 19645 = NX02

Class: Metabolic intermediate metabolism. Proteins placed by automatic annotation (unreviewed entries).

Sub-pathway: succinyl-CoA from propanoyl-CoA
Step 1 of 3: propionyl-CoA carboxylase (EC 6.4.1.3). Genes: NX02_10720 (W0ADU8)
  propanoyl-CoA + hydrogencarbonate + ATP = (S)-methylmalonyl-CoA + ADP + phosphate + H(+) [RHEA:23720]
